(R)-pantothenate biosynthesis in Shewanella bicestrii

Class: Cofactor biosynthesis. Proteins placed by automatic annotation (unreviewed entries).

Sub-pathway: (R)-pantoate from 3-methyl-2-oxobutanoate
Step 1 of 2: 3-methyl-2-oxobutanoate hydroxymethyltransferase (EC 2.1.2.11). Genes: panB (CF168_03765, A0A220UIH5)
  (6R)-5,10-methylene-5,6,7,8-tetrahydrofolate + 3-methyl-2-oxobutanoate + H2O = 2-dehydropantoate + (6S)-5,6,7,8-tetrahydrofolate [RHEA:11824]
Step 2 of 2: 2-dehydropantoate 2-reductase (EC 1.1.1.169). Genes: CF168_16865 (A0A220UQF9)
  (R)-pantoate + NADP(+) = 2-dehydropantoate + NADPH + H(+) [RHEA:16233]

Sub-pathway: (R)-pantothenate from (R)-pantoate and beta-alanine
Step 1 of 1: pantoate--beta-alanine ligase (AMP-forming) (EC 6.3.2.1). Genes: panC (CF168_03760, A0A220UK41)
  (R)-pantoate + beta-alanine + ATP = (R)-pantothenate + AMP + diphosphate + H(+) [RHEA:10912]
